2-deoxy-D-ribose 1-phosphate degradation in Penicillium griseofulvum

Class: Carbohydrate degradation. Proteins placed by automatic annotation (unreviewed entries).

Sub-pathway: D-glyceraldehyde 3-phosphate and acetaldehyde from 2-deoxy-alpha-D-ribose 1-phosphate
Step 2 of 2: deoxyribose-phosphate aldolase (EC 4.1.2.4). Genes: PGRI_049310 (A0A135LAS2)
  2-deoxy-D-ribose 5-phosphate = D-glyceraldehyde 3-phosphate + acetaldehyde [RHEA:12821]
